AMP biosynthesis via salvage pathway in Drosophila willistoni

Class: Purine metabolism. Proteins placed by automatic annotation (unreviewed entries).

Sub-pathway: AMP from adenine
Step 1 of 1: adenine phosphoribosyltransferase (EC 2.4.2.7). Genes: Dwil\GK19711 (Dwil_GK19711, B4MXH1)
  AMP + diphosphate = 5-phospho-alpha-D-ribose 1-diphosphate + adenine [RHEA:16609]

Sub-pathway: AMP from adenosine
Step 1 of 1: adenosine kinase (EC 2.7.1.20). Genes: Dwil\GK17347 (Dwil_GK17347, B4MM65), Dwil\GK21524 (Dwil_GK21524, B4MPY8), Dwil\GK11532 (Dwil_GK11532, B4N8Z5)
  adenosine + ATP = AMP + ADP + H(+) [RHEA:20824]
